# Carbohydrate metabolism > nucleotide sugar biosynthesis > UDP-L-arabinose biosynthesis > salvage biosynthesis > L-arabinose kinase

Organism: Manihot esculenta
Source: MapMan bin assignment (MapMan store resource 540)

Genes assigned to this bin (2):
- LOC110610882 (L-arabinokinase)
- LOC110603661 (L-arabinokinase)

Identifier: 3.13.7.2.1
Parent bin: Carbohydrate metabolism > nucleotide sugar biosynthesis > UDP-L-arabinose biosynthesis > salvage biosynthesis
